# F1M3R5
Organism: Rattus norvegicus (translated from human by orthology)
Evidence: text mining, prediction, high-throughput screens or automatic expansion of pathway diagrams; not curated as such by hand
Identifier: F1M3R5

Text-mined or predicted regulation:
1. Phosphorylation at Tyr477 by Abl1 [KEA; PMID 17570479]
2. Phosphorylation at Ser511 by Rps6ka3 [KEA; PMID 17570479]